AMP biosynthesis via salvage pathway in Jeotgalibacillus alimentarius

Class: Purine metabolism. Proteins placed by automatic annotation (unreviewed entries).

Sub-pathway: AMP from ADP
Step 1 of 1: adenylate kinase (EC 2.7.4.3). Genes: adk (KP77_01350, A0A0C2RTS9)
  AMP + ATP = 2 ADP [RHEA:12973]

Sub-pathway: AMP from adenine
Step 1 of 1: adenine phosphoribosyltransferase (EC 2.4.2.7). Genes: apt (KP77_03480, A0A0C2VWW8)
  AMP + diphosphate = 5-phospho-alpha-D-ribose 1-diphosphate + adenine [RHEA:16609]
